EMBL GEMs Sphingopyxis baekryungensis DSM 16222: Cysteine Metabolism
Organism: Sphingopyxis baekryungensis DSM 16222
13 reactions and 22 genes.
The model file names no subsystems; reactions are grouped by the subsystem or pathway that their identifiers have in BiGG, VMH, KEGG or MetaCyc, so a group may be only a fragment of its pathway.

1. Alanyl aminopeptidase (cys-gly) (AMPTASECG), EC 3.4.13.18
   Cys-Gly + H2O → L-Cysteine + Glycine  (cytosol)
   Genes: WP_022672808.1 or WP_022673248.1 or WP_022674021.1 or WP_022674144.1 or WP_028971297.1

2. Cysteine synthase  Thiosulfate (AHSERL4), EC 2.5.1.47, 2.5.1.49, 4.2.99.8
   O-Acetyl-L-serine + Reduced thioredoxin + Thiosulfate ⇌ Acetate + L-Cysteine + H+ + Sulfite + Oxidized thioredoxin  (cytosol)
   Genes: WP_022674456.1

3. Cysteine Desulfhydrase (CYSDS), EC 4.4.1.8
   L-Cysteine + H2O → Hydrogen sulfide + Ammonium + Pyruvate  (cytosol)
   Genes: WP_022673246.1 or WP_033317654.1

4. Cysteine synthase (CYSS), EC 2.5.1.65
   O-Acetyl-L-serine + Hydrogen sulfide → Acetate + L-Cysteine + H+  (cytosol)
   Genes: WP_022672035.1 or WP_022674456.1

5. Cysteine desulfurase (CYSDSF)
   L-Cysteine → L-Alanine + Sulfur  (cytosol)
   Genes: WP_022672808.1

6. Cysteine synthase (CYSS_2), EC 2.5.1.47, 2.5.1.65
   O-Acetyl-L-serine + Hydrogen sulfide → Acetate + L-Cysteine  (cytosol)
   Genes: WP_022674456.1

7. Sulfate adenyltransferase (SADT2), EC 2.7.7.4
   ATP + GTP + H2O + Sulfate → Adenosine 5'-phosphosulfate + GDP + Phosphate + Diphosphate  (cytosol)
   Genes: WP_022672863.1 or (WP_022672920.1 and WP_028971308.1) or (WP_022673431.1 and WP_028971308.1)

8. Adenylyl-sulfate kinase (ADSK), EC 2.7.1.25
   Adenosine 5'-phosphosulfate + ATP → ADP + H+ + 3'-Phosphoadenylyl sulfate  (cytosol)
   Genes: WP_022673901.1

9. Phosphoadenylyl-sulfate reductase (thioredoxin) (PAPSR), EC 1.8.4.8
   3'-Phosphoadenylyl sulfate + Reduced thioredoxin → 2 H+ + Adenosine 3',5'-bisphosphate + Sulfite + Oxidized thioredoxin  (cytosol)
   Genes: WP_022673685.1 or WP_033317544.1

10. 3',5'-bisphosphate nucleotidase (BPNT), EC 3.1.3.7
   H2O + Adenosine 3',5'-bisphosphate → AMP + Phosphate  (cytosol)
   Genes: WP_022674151.1 or WP_028971200.1

11. Phosphoadenylyl-sulfate reductase (glutaredoxin) (PAPSR2), EC 1.8.4.8
   Glutaredoxin (reduced) + 3'-Phosphoadenylyl sulfate → Glutaredoxin (oxidized) + 2 H+ + Adenosine 3',5'-bisphosphate + Sulfite  (cytosol)
   Genes: WP_022672100.1 or WP_022672680.1

12. Serine O-acetyltransferase (SERAT), EC 2.3.1.30
   Acetyl-CoA + L-Serine ⇌ O-Acetyl-L-serine + Coenzyme A  (cytosol)
   Genes: WP_022674187.1

13. O-acetyl-L-serine sulfhydrylase (SLCYSS), EC 2.5.1.47
   O-Acetyl-L-serine + Thiosulfate → Acetate + S-Sulfo-L-cysteine  (cytosol)
   Genes: WP_022672639.1 or WP_022674456.1